One subsystem of AGORA2 Bacillus timonensis 10403023, a genome-scale metabolic model of Bacillus timonensis 10403023, version 2.01: 10 reactions and 11 genes.

- 5-amino-1-(5-phospho-D-ribosyl)imidazole-4-carboxylate + proton → 5-amino-1-(5-phospho-D-ribosyl)imidazole + Carbon dioxide in the cytosol. 5aizc decarboxylase (EC 4.1.1.21), encoded by (g.23344.CDS.3150 and g.23344.CDS.3013) or g.23344.CDS.3150 or g.23344.CDS.3013.
- Adenosine + Water → Adenine + D-ribose in the cytosol. adenosine hydrolase (EC 3.2.2.8), encoded by g.23344.CDS.2576 or g.23344.CDS.1133 or g.23344.CDS.2334.
- 2-deoxyadenosine + hydrogenphosphate ⇌ 2-Deoxy-D-ribose 1-phosphate + Adenine in the cytosol. Purine-Nucleoside Phosphorylase (Deoxyadenosine) (EC 2.4.2.1), encoded by g.23344.CDS.2570 or g.23344.CDS.994.
- Deoxyguanosine + hydrogenphosphate ⇌ 2-Deoxy-D-ribose 1-phosphate + Guanine in the cytosol. Purine-Nucleoside Phosphorylase (Deoxyguanosine) (EC 2.4.2.1, 2.4.2.4), encoded by g.23344.CDS.2570 or g.23344.CDS.994.
- Deoxyinosine + hydrogenphosphate ⇌ 2-Deoxy-D-ribose 1-phosphate + Hypoxanthine in the cytosol. Purine-Nucleoside Phosphorylase (Deoxyinosine) (EC 2.4.2.1, 2.4.2.4), encoded by g.23344.CDS.994 or g.23344.CDS.2570.
- Inosine + hydrogenphosphate ⇌ Hypoxanthine + alpha-D-Ribose 1-phosphate in the cytosol. Purine-Nucleoside Phosphorylase (Inosine) (EC 2.4.2.1, 2.4.2.15), encoded by g.23344.CDS.2570 or g.23344.CDS.994.
- Guanosine + hydrogenphosphate ⇌ Guanine + alpha-D-Ribose 1-phosphate in the cytosol. Purine-Nucleoside Phosphorylase (Guanosine) (EC 2.4.2.1, 2.4.2.15), encoded by g.23344.CDS.994 or g.23344.CDS.2570.
- Guanine + Water + proton → Ammonium + Xanthine in the cytosol. Guanine Deaminase (EC 3.5.4.3), encoded by g.23344.CDS.1941.
- 5-Phospho-alpha-D-ribose 1-diphosphate + Xanthine → Diphosphate + Xanthosine 5-phosphate in the cytosol. xanthine phosphoribosyltransferase (EC 2.4.2.22, 2.4.2.8), encoded by g.23344.CDS.4518 or g.23344.CDS.2509.
- Water + IMP → Inosine + hydrogenphosphate in the cytosol. 5-Nucleotidase (IMP) (EC 3.1.3.5, 3.1.3.99), encoded by g.23344.CDS.1135.

Genes: g.23344.CDS.3150, g.23344.CDS.3013, g.23344.CDS.2576, g.23344.CDS.1133, g.23344.CDS.2334, g.23344.CDS.1941, g.23344.CDS.1135, g.23344.CDS.2570, g.23344.CDS.994, g.23344.CDS.4518, g.23344.CDS.2509

Subsystem: Purine catabolism